DNA replication in Streptomyces apricus

Class: Genetic information processing. Proteins placed by automatic annotation (unreviewed entries).

Member: ribonucleoside-diphosphate reductase (EC 1.17.4.1). Genes: FGF04_13830 (A0A5B0AYY5), FGF04_13835 (A0A5B0B3F9)
  a 2'-deoxyribonucleoside 5'-diphosphate + [thioredoxin]-disulfide + H2O = a ribonucleoside 5'-diphosphate + [thioredoxin]-dithiol [RHEA:23252]
